Gut microbiome atlas model msp_1094: Methane metabolism
Organism: unclassified Christensenellaceae-Catabacteriaceae (metagenomic species pangenome msp_1094)
5 reactions.
The model file names no subsystems; reactions are grouped by the subsystem or pathway that their identifiers have in BiGG, VMH, KEGG or MetaCyc, so a group may be only a fragment of its pathway.

1. ATP:D-fructose-6-phosphate 1-phosphotransferase (rxn00545), EC 2.7.1.11
   ATP + D-fructose-6-phosphate → ADP + D-fructose-1,6-bisphosphate  (cytosol)

2. D-Fructose-1,6-bisphosphate D-glyceraldehyde-3-phosphate-lyase (rxn00786), EC 4.1.2.13
   D-fructose-1,6-bisphosphate ⇌ Glycerone-phosphate + Glyceraldehyde3-phosphate  (cytosol)

3. (R)-2-phospho-3-sulfolactate phosphohydrolase (rxn04036), EC 3.1.3.71
   H2O + (2R)-Phosphosulfolactate → Phosphate + H+ + (2R)-3-Sulfolactate  (cytosol)

4. S-(hydroxymethyl)glutathione dehydrogenase (rxn04792), EC 1.1.1.284
   NAD + S-(Hydroxymethyl)glutathione → NADH + H+ + S-Formylglutathione  (cytosol)

5. carbon-monoxide,water:ferredoxin oxidoreductase (rxn07189), EC 1.2.7.4
   H2O + CO + Oxidizedferredoxin ⇌ CO2 + 3 H+ + Reducedferredoxin  (cytosol)